Organism: Propioniciclava sinopodophylli. Proteins placed by automatic annotation (unreviewed entries).

Sub-pathway: UMP from uracil
Step 1 of 1: uracil phosphoribosyltransferase (EC 2.4.2.9). Genes: upp (ET989_11575, A0A4V2JS98)
  UMP + diphosphate = 5-phospho-alpha-D-ribose 1-diphosphate + uracil [RHEA:13017]

Pathway: UMP biosynthesis via salvage pathway (pyrimidine metabolism) in Propioniciclava sinopodophylli.
